Organism: Kutzneria kofuensis. Proteins placed by automatic annotation (unreviewed entries).

Sub-pathway: 5-phospho-alpha-D-ribose 1-diphosphate from D-ribose 5-phosphate (route I)
Step 1 of 1: ribose-phosphate diphosphokinase (EC 2.7.6.1). Genes: prs (BJ998_003002, A0A7W9KFV6)
  D-ribose 5-phosphate + ATP = 5-phospho-alpha-D-ribose 1-diphosphate + AMP + H(+) [RHEA:15609]

Pathway: 5-phospho-alpha-D-ribose 1-diphosphate biosynthesis (metabolic intermediate biosynthesis) in Kutzneria kofuensis.
